Chromatin organisation > nucleosome remodeling > SWI/SNF chromatin remodeling complexes > BAF-type modules > component BCL7B
Amborella trichopoda, MapMan bin assignment (PLAZA 5.0)

Identifier: 12.4.1.2.3
Parent bin: Chromatin organisation > nucleosome remodeling > SWI/SNF chromatin remodeling complexes > BAF-type modules

Genes assigned to this bin (1):
- ATR1128G111
